Organism: Hoylesella enoeca. Proteins placed by automatic annotation (unreviewed entries).

Member: UDP-3-O-(3-hydroxymyristoyl)glucosamine N-acyltransferase (EC 2.3.1.191). Genes: lpxD (AS203_05215, A0A0S2KJS4)
  a UDP-3-O-[(3R)-3-hydroxyacyl]-alpha-D-glucosamine + a (3R)-hydroxyacyl-[ACP] = a UDP-2-N,3-O-bis[(3R)-3-hydroxyacyl]-alpha-D-glucosamine + holo-[ACP] + H(+) [RHEA:53836]

Pathway: LPS lipid A biosynthesis (bacterial outer membrane biogenesis) in Hoylesella enoeca.
